Organism: Thiohalocapsa marina. Proteins placed by automatic annotation (unreviewed entries).

Sub-pathway: thiamine phosphate from 4-amino-2-methyl-5-diphosphomethylpyrimidine and 4-methyl-5-(2-phosphoethyl)-thiazole
Step 1 of 1: thiamine phosphate synthase (EC 2.5.1.3). Genes: thiE (F2Q65_13530, A0A5M8FHA7)
  4-methyl-5-(2-phosphooxyethyl)-thiazole + 4-amino-2-methyl-5-(diphosphooxymethyl)pyrimidine + H(+) = thiamine phosphate + diphosphate [RHEA:22328]
  2-[(2R,5Z)-2-carboxy-4-methylthiazol-5(2H)-ylidene]ethyl phosphate + 4-amino-2-methyl-5-(diphosphooxymethyl)pyrimidine + 2 H(+) = thiamine phosphate + CO2 + diphosphate [RHEA:47844]
  2-(2-carboxy-4-methylthiazol-5-yl)ethyl phosphate + 4-amino-2-methyl-5-(diphosphooxymethyl)pyrimidine + 2 H(+) = thiamine phosphate + CO2 + diphosphate [RHEA:47848]

Sub-pathway: thiamine diphosphate from thiamine phosphate
Step 1 of 1: thiamine-phosphate kinase (EC 2.7.4.16). Genes: thiL (F2Q65_00940, A0A5M8FVK2)
  thiamine phosphate + ATP = thiamine diphosphate + ADP [RHEA:15913]

Not placed at a step:
Member: phosphomethylpyrimidine synthase (EC 4.1.99.17). Genes: thiC (F2Q65_03470, A0A5M8FRD4)
  5-amino-1-(5-phospho-beta-D-ribosyl)imidazole + S-adenosyl-L-methionine = 4-amino-2-methyl-5-(phosphooxymethyl)pyrimidine + CO + 5'-deoxyadenosine + formate + L-methionine + 3 H(+) [RHEA:24840]
Member: thiazole synthase (EC 2.8.1.10). Genes: thiG (F2Q65_09645, A0A5M8FSJ2)
  [ThiS sulfur-carrier protein]-C-terminal-Gly-aminoethanethioate + 2-iminoacetate + 1-deoxy-D-xylulose 5-phosphate = [ThiS sulfur-carrier protein]-C-terminal Gly-Gly + 2-[(2R,5Z)-2-carboxy-4-methylthiazol-5(2H)-ylidene]ethyl phosphate + 2 H2O + H(+) [RHEA:26297]
Other members. Genes: thiD (F2Q65_13535, A0A5M8FJD6), thiO (F2Q65_00240, A0A5M8FV75)

Pathway: thiamine diphosphate biosynthesis (cofactor biosynthesis) in Thiohalocapsa marina.
